Organism: Acinetobacter schindleri NIPH 900. Proteins placed by automatic annotation (unreviewed entries).

Sub-pathway: dimethylallyl diphosphate from (2E)-4-hydroxy-3-methylbutenyl diphosphate
Step 1 of 1: 4-hydroxy-3-methylbut-2-enyl diphosphate reductase (EC 1.17.7.4). Genes: ispH (F965_02717, N8XSZ1)
  dimethylallyl diphosphate + 2 oxidized [2Fe-2S]-[ferredoxin] + H2O = (2E)-4-hydroxy-3-methylbut-2-enyl diphosphate + 2 reduced [2Fe-2S]-[ferredoxin] + 2 H(+) [RHEA:24825]
  isopentenyl diphosphate + 2 oxidized [2Fe-2S]-[ferredoxin] + H2O = (2E)-4-hydroxy-3-methylbut-2-enyl diphosphate + 2 reduced [2Fe-2S]-[ferredoxin] + 2 H(+) [RHEA:24488]

Pathway: dimethylallyl diphosphate biosynthesis (isoprenoid biosynthesis) in Acinetobacter schindleri NIPH 900.
